Lipid metabolism > lipid degradation > fatty acid degradation > auxiliary degradation activities
Selaginella moellendorffii, MapMan bin assignment (PLAZA 5.0)

Identifier: 5.7.3.5
Parent bin: Lipid metabolism > lipid degradation > fatty acid degradation
Child terms with annotated genes: Lipid metabolism > lipid degradation > fatty acid degradation > auxiliary degradation activities > dodecenoyl-CoA isomerase (1); Lipid metabolism > lipid degradation > fatty acid degradation > auxiliary degradation activities > dienoyl-CoA isomerase (1); Lipid metabolism > lipid degradation > fatty acid degradation > auxiliary degradation activities > dienoyl-CoA reductase (2); Lipid metabolism > lipid degradation > fatty acid degradation > auxiliary degradation activities > acyl-CoA thioesterase (3)

Lipid metabolism > lipid degradation > fatty acid degradation > auxiliary degradation activities > dodecenoyl-CoA isomerase (1):
- SMO351G0602

Lipid metabolism > lipid degradation > fatty acid degradation > auxiliary degradation activities > dienoyl-CoA isomerase (1):
- SMO171G0023

Lipid metabolism > lipid degradation > fatty acid degradation > auxiliary degradation activities > dienoyl-CoA reductase (2):
SMO172G0050 SMO116G0107

Lipid metabolism > lipid degradation > fatty acid degradation > auxiliary degradation activities > acyl-CoA thioesterase (3):
SMO012G0036 SMO119G0319 SMO141G0281
